Organism: Brassica rapa
Source: MapMan bin assignment (PLAZA 5.0)

Factor (2):
BraA02t07072Z, BraA07t31691Z

MapMan bin: Cellular respiration > oxidative phosphorylation > NADH dehydrogenase complex > assembly
Identifier: 2.4.1.5
Parent bin: Cellular respiration > oxidative phosphorylation > NADH dehydrogenase complex
Child terms with annotated genes: Cellular respiration > oxidative phosphorylation > NADH dehydrogenase complex > assembly > assembly factor (CIAF1) (2)
